Organism: Homo sapiens
Evidence: text mining, prediction, high-throughput screens or automatic expansion of pathway diagrams; not curated as such by hand

Text-mined or predicted regulation:
1. Transcription factors without a cited paper, each regulates transcription of [this gene product]: EGR1, STAT1 [PAZAR, DoRothEA confidence D]; MEF2B [ReMap, DoRothEA confidence D]

Target: NLRP4
Identifier: Q96MN2
Protein name: NACHT, LRR and PYD domains-containing protein 4